Protein lipoylation via exogenous pathway in Tetraodon nigroviridis

Class: Protein modification. Proteins placed by automatic annotation (unreviewed entries).

Other members. Genes: ENSTNIG00000006581.1 (H3CM74)
